Organism: Oryza brachyantha
Source: MapMan bin assignment (PLAZA 5.0)

Genes assigned to this bin (1):
- OB07G24790

MapMan bin: Cell wall organisation > pectin > rhamnogalacturonan I > biosynthesis > 1,5-alpha-arabinosyltransferase
Identifier: 21.3.2.1.2
Parent bin: Cell wall organisation > pectin > rhamnogalacturonan I > biosynthesis
